Organism: Brachypodium stacei
Source: PlantRegMap
Method: promoter motif matches that lie in conserved elements or pass the FunTFBS conservation filter

Targets with a functional binding site (FunTFBS) (23):
Brast01G080100 Brast01G193300 Brast01G347500 Brast02G153700 Brast02G359100 Brast03G232000 Brast04G168900 Brast04G262300 Brast05G105900 Brast05G142800 Brast05G192200 Brast05G198100 Brast05G249700 Brast06G055900 Brast07G053100 Brast08G040500 Brast08G050300 Brast08G102400 Brast08G114900 Brast09G045000 Brast09G102300 Brast09G191700 Brast10G030700

Targets with a motif in a conserved element (81):
Brast03G199100, Brast03G028500, Brast01G167900, Brast07G078800, Brast08G018500, Brast04G139200, Brast03G284400, Brast05G143600, Brast05G222400, Brast07G218600, Brast01G018200, Brast07G044300, Brast06G066800, Brast07G110100, Brast01G321900, Brast02G140900, Brast03G205300, Brast01G031300, Brast08G007500, Brast01G064200, Brast06G037600, Brast04G053400, Brast02G113100, Brast08G018800, Brast05G208900,
Brast04G094700, Brast05G250100, Brast07G070600, Brast04G087500, Brast10G014900, Brast06G073500, Brast01G098200, Brast02G120000, Brast03G306000, Brast01G156800, Brast02G144100, Brast04G243900, Brast01G314300, Brast06G016600, Brast02G129000, Brast08G163000, Brast01G100300, Brast01G385800, Brast03G164300, Brast08G087500, Brast07G124300, Brast06G230200, Brast02G378400, Brast02G173900, Brast04G053500,
Brast02G113200, Brast05G153500, Brast02G039400, Brast05G015800, Brast01G385700, Brast01G361100, Brast04G043900, Brast04G184800, Brast08G134800, Brast01G353000, Brast09G116700, Brast02G068000, Brast02G351800, Brast03G279100, Brast08G178200, Brast02G046200, Brast08G193000, Brast02G113500, Brast01G191600, Brast03G299400, Brast01G100400, Brast01G349400, Brast02G382500, Brast02G076000, Brast04G288400,
Brast02G015800, Brast04G325200, Brast01G092900, Brast01G406800, Brast04G091800, Brast05G064500

Regulon: Brast02G242100 targets
